Metabolic pathways of fibroblasts
Organism: Danio rerio. WikiPathways WP5312.
This pathway was inferred from Homo sapiens pathway WP5312.gpml (WP5312_r138098) with a 88.0% conversion rate.
Classified as: pulmonary fibrosis; classic metabolic pathway; fibroblast

Fibroblasts are known to contribute to tissue and organ connectivity by producing and secreting extracellular matrix (ECM) proteins. Although several diseases, such as fibrosis and cancer, have been linked to changes in fibroblast metabolism, the resting metabolic conditions that are present in healthy cells generally go unreported. Because fibroblasts are known to display heterogeneity, the metabolic processes of different tissues may vary. The aim was to identify and map out the general metabolic pathways present in fibroblasts. The pathways for collagen, serine, and proline, as well as glycosaminoglycan synthesis, are nearly complete. Nonetheless, dashed arrows indicate missing process steps that should be identified and included. There is a lack of data on fibroblasts' metabolic activities, and further research is required to understand the complete metabolic pathways of fibroblasts.

Interactions:
- Glucose leads to Glucose (catalysed by slc2a1b)
- Glucose leads to G6P (catalysed by gck)
- G6P is converted to G1P (catalysed by PGM1; PMID NA)
- G6P <=> F6P (catalysed by gpia)
- G6P leads to [Pentose Phosphate Pathway]
- G1P leads to UDP-glucose (catalysed by ugp2b)
- UDP-glucose leads to UDP-GlcA (catalysed by ugdh; PMID 35782977)
- UDP-GlcA is converted to Hyaluronic acid (dashed line)
- UDP-GlcA leads to Dermatan sulfate [golgi apparatus] (dashed line)
- F6P leads to Hyaluronic acid (dashed line)
- F6P is converted to Dermatan sulfate [golgi apparatus] (dashed line)
- F6P leads to 3PG (dashed line)
- 3PG is converted to Serine (catalysed by (phgdh, psph, psat1); dashed line)
- 3PG leads to Pyruvate (dashed line)
- Serine <=> Glycine (catalysed by SHMT)
- Glycine -- Proline (this step -> Preprocollagen (transcription/translation))
- Pyruvate leads to Acetyl-CoA [mitochondria] (catalysed by PDC; dashed line)
- Pyruvate <=> Lactic acid (catalysed by ldha)
- Acetyl-CoA [mitochondria] leads to [TCA cycle] [mitochondria]
- Lactic acid -- Lactic acid (catalysed by slc16a1b)
- [Pentose Phosphate Pathway] leads to [Nucleotide Biosynthesis] (dashed line)
- Glutamine leads to Glutamine (catalysed by slc1a5)
- Glutamine is converted to Glutamate (catalysed by glsb)
- Glutamine leads to Glutamine [mitochondria] (catalysed by slc1a5 [mitochondria])
- Glutamate leads to GSAL (catalysed by aldh18a1)
- GSAL <-> P5C
- P5C leads to Proline (catalysed by pycr1b)
- Glutamine [mitochondria] is converted to L-glutamate [mitochondria] (catalysed by glsb [mitochondria])
- L-glutamate [mitochondria] leads to αKG [mitochondria] (catalysed by glud1a [mitochondria])
- αKG [mitochondria] <=> [TCA cycle] [mitochondria]
- Preprocollagen leads to Procollagen [endoplasmic reticulum] (catalysed by (bmp1b, adamts2 (adamts2a)))
- Procollagen [endoplasmic reticulum] leads to Tropocollagen (catalysed by Prolyl hydroxylase (si:cabz01069582.1, p4ha1b, si:ch73-68b22.2 (LOC110438249)), Lysyl hydroxylase (p3h4, p3h3, plod1a), serpinh1b; dashed line)
- Tropocollagen leads to Collagen (catalysed by (loxl2b, bmp1b); dashed line)
- fgfr1a stimulates [Signaling by FGFR1]
- ([Signaling by FGFR1], [Signaling by FGFR4]) stimulates [PI3K-Akt Signaling]
- ([Signaling by FGFR1], [Signaling by FGFR4]) stimulates plcg1
- [PI3K-Akt Signaling] leads to Cell proliferation, survival, migration
- plcg1 stimulates [IP3 and DAG Signaling]
- [IP3 and DAG Signaling] leads to Cell proliferation, survival, migration
- FGFR4 stimulates [Signaling by FGFR4]
- lpar1 stimulates [PI3K-Akt Signaling]
- lpar1 stimulates RhoA
- lpar1 stimulates plcg1
- RhoA stimulates [ROCK Activation]
- [ROCK Activation] leads to Cell proliferation, survival, migration
- Fatty acid -- Fatty acid (catalysed by cd36)
- Fatty acid leads to [Fatty acid β-oxidation]
- [Fatty acid β-oxidation] leads to Acetyl-CoA [mitochondria]

Also drawn, without a connecting line: Chondroitin sulfate

Genes and proteins (31): fgfr1a, ugdh, cd36, pycr1b, slc2a1b, glsb, glud1a, gpia, p3h4, lpar1, loxl2b, bmp1b, fgfr4, ugp2b, adamts2a, phgdh, aldh18a1, psph, plcg1, p3h3, serpinh1b, psat1, ldha, gck, slc1a5, slc16a1b, pgm1, plod1a, si:cabz01069582.1, p4ha1b, LOC110438249

Metabolites: Heparan sulfate (HMDB00693), Hyaluronic acid (HMDB02061), Chondroitin sulfate (CHEBI:37397), Keratan sulfate (CHEBI:60924), UDP-GlcA (CHEBI:17200), Fatty acid (CHEBI:35366), Dermatan sulfate (HMDB00632), Glycine (ChEBI 15428), Proline (CHEBI:17203), P5C (CHEBI:15893), Collagen (CHEBI:3815), Serine (CHEBI:17115), Glutamate (CHEBI:29985), G6P (HMDB01401), Acetyl-CoA (HMDB01206), Pyruvate (HMDB00243), Glutamine (CHEBI:18050), αKG (HMDB00208), Glucose (HMDB00122), 3PG (HMDB00807), F6P (CHEBI:15946), Lactic acid (HMDB00190), L-glutamate (CHEBI:29985), G1P (CHEBI:29042), UDP-glucose (CHEBI:18066), Procollagen, Tropocollagen, Preprocollagen, GSAL (Wikidata Q2823261)

Linked pathways: Nucleotide Biosynthesis; Pentose Phosphate Pathway; Fatty acid β-oxidation; TCA cycle; ROCK Activation; Signaling by FGFR1; Signaling by FGFR4; PI3K-Akt Signaling; IP3 and DAG Signaling
Diagram labels: Legend; Exocytosis; Conversion; Indirect conversion; Proline biosynthesis; Stimulation/Activation; Catalysis; Glycosaminoglycan synthesis; Glutaminolysis; Transcription/Translation; Golgi Apparatus; Metabolite; Protein/gene product; Endoplasmic Reticulum; Pathway; Glycolysis; Channel protein/Transporter; Receptor; Collagen synthesis; Serine biosynthesis; Mitochondrion; Fibroblast; LPAR1 Signaling
Notes on components:
- fgfr1a: Full name: Fibroblast growth factor receptor 1 Gene: FGFR1
- cd36: Full name: Platelet glycoprotein 4 Gene: CD36
- pycr1b: Full name: Pyrroline-5-carboxylate reductase 1, mitochondrial Gene: PYCR1
- slc2a1b: Full name: Solute carrier family 2, facilitated glucose transporter member 1 Gene: SLC2A1
- glsb: Full name: Glutaminase kidney isoform, mitochondrial Gene: GLS
- glud1a: Full name: Glutamate dehydrogenase 1 Gene: GLUD1
- gpia: Full name: Glucose-6-phosphate isomerase Gene: GPI
- SHMT: Full name: Serine hydroxymethyltransferase, cytosolic Gene: SHMT1
- p3h4: Full name: Endoplasmic reticulum protein SC65 Gene: P3H4
- loxl2b: Full name: Lysyl oxidase homolog 2 Gene: LOXL2
- bmp1b: Full name: Bone morphogenetic protein 1 Gene: BMP1
- FGFR4: Full name: Fibroblast growth factor receptor 4 Gene: FGFR4
- ugp2b: Full name: UTP--glucose-1-phosphate uridylyltransferase Gene: UGP2
- adamts2 (adamts2a): Full name: A disintegrin and metalloproteinase with thrombospondin motifs 2 Gene: ADAMTS2
- phgdh: Full name: D-3-phosphoglycerate dehydrogenase Gene: PHGDH
- RhoA: Full name: Transforming protein RhoA/Ras homolog family member A Gene: RHOA
- aldh18a1: Full name: Delta-1-pyrroline-5-carboxylate synthase Gene: ALDH18A1
- psph: Full name: Phosphoserine phosphatase Gene: PSPH
- plcg1: Full name: 1-phosphatidylinositol 4,5-bisphosphate phosphodiesterase gamma-1 Gene: PLCG1
- p3h3: Full name: Prolyl 3-hydroxylase 3 Gene: P3H3
- serpinh1b: Full name: Serpin H1 Gene: SERPINH1
- psat1: Full name: Phosphoserine aminotransferase Gene: PSAT1
- ldha: Full name: L-lactate dehydrogenase A chain Gene: LDHA
- gck: Full name: Hexokinase-4 Gene: GCK
- slc1a5: Full name: Neutral amino acid transporter B(0) Gene: SLC1A5
- slc16a1b: Full name: Monocarboxylate transporter 1 Gene: SLC16A1
- PGM1: Full name: Phosphoglucomutase-1 Gene: PGM1
- plod1a: Full name: Procollagen-lysine,2-oxoglutarate 5-dioxygenase 1 Gene: PLOD1
- si:cabz01069582.1: Full name: Prolyl 4-hydroxylase subunit alpha-3 Gene: P4HA3
- p4ha1b: Full name: Prolyl 4-hydroxylase subunit alpha-1 Gene: P4HA1
- si:ch73-68b22.2 (LOC110438249): Full name: Prolyl 4-hydroxylase subunit alpha-2 Gene: P4HA2
Literature for components:
- Hyaluronic acid: PMID NA
- cd36: PMID 32694811
- slc2a1b: PMID 30879738
- glud1a: PMID NA
- gpia: PMID 28803808
- SHMT: PMID NA
- loxl2b: PMID NA
- bmp1b: PMID NA
- ugp2b: PMID 17322528
- adamts2 (adamts2a): PMID NA
- serpinh1b: PMID 21683254
- ldha: PMID 11276087
- gck: PMID 7742312
- glsb: PMID 32943735
- slc1a5: PMID 32943735
- slc16a1b: PMID 12946269
- PGM1: PMID 32221390
- GSAL: PMID 29694413
References:
- Karen E.Burke (2009) Prevention and Treatment of Aging Skin with Topical Antioxidants Skin Aging Handbook. PMID NA
- Galić S et al. (2003) The loop between helix 4 and helix 5 in the monocarboxylate transporter MCT1 is important for substrate selection and protein stability. Biochem J. PMID 12946269
- Jarett Casale et al. (2022) Biochemistry, Glycosaminoglycans StatPearls [Internet]. PMID NA
- Rabinowitz JD et al. (2019) A metabolic strategy to reverse fibrosis? Nat Metab. PMID 32694811
- Andrew Beenken et al. (2009) The FGF family: biology, pathophysiology and therapy Nature Reviews Drug Discovery. PMID NA
- Rachel Para et al. (2019) Metabolic Reprogramming as a Driver of Fibroblast Activation in PulmonaryFibrosis American Journal of the Medical Sciences. PMID NA
- Cappelletti P et al. (2018) Proline oxidase controls proline, glutamate, and glutamine cellular concentrations in a U87 glioblastoma cell line. PLoS One. PMID 29694413
- J.Chiang (2014) Liver Physiology: Metabolism and Detoxification Pathobiology of Human Disease. PMID NA
- Hiroshi Nonaka et al. (2019) Design strategy for serine hydroxymethyltransferase probes based on retro-aldol-type reaction Nature Communications. PMID NA
- Tim Cundy et al. (2018) Mutations That Alter the Carboxy-Terminal-Propeptide Cleavage Site of the Chains of Type I Procollagen Are Associated With a Unique Osteogenesis Imperfecta Phenotype Journal of Bone and Mineral Research. PMID NA
- J. Chiang (2014) Liver Physiology: Metabolism and Detoxification https://www.sciencedirect.com/science/article/pii/B9780123864567042027. PMID NA
- Oyinlade O et al. (2018) Targeting UDP-α-D-glucose 6-dehydrogenase inhibits glioblastoma growth and migration. Oncogene. PMID 29479058
- Timothy D. Hewitson et al. (2021) A Metabolic Reprogramming of Glycolysis and Glutamine Metabolism Is a Requisite for Renal Fibrogenesis—Why and How? Frontiers in Physiology. PMID NA
- Timothy D. Hewitson et al. (2021) A Metabolic Reprogramming of Glycolysis and Glutamine Metabolism Is a Requisite for Renal Fibrogenesis—Why and How? Sec. Renal Physiology and Pathophysiology. PMID NA
- J. Tarrant (2017) Emerging Translatable Safety Biomarkers Comprehensive Medicinal Chemistry III. PMID NA
- Ishida Y et al. (2011) Hsp47 as a collagen-specific molecular chaperone. Methods Enzymol. PMID 21683254
- Thoden JB et al. (2007) The molecular architecture of glucose-1-phosphate uridylyltransferase. Protein Sci. PMID 17322528
- Ivano Amelio et al. (2014) Serine and glycine metabolism in cancer Trends in Biochemical Sciences. PMID NA
- . DOI DOI: 10.1016/B978-0-12-416687-5.00014-2
- Young-Mi Kim et al. (2011) The human lysyl oxidase-like 2 protein functions as an amine oxidase toward collagen and elastin Molecular Biology Reports. PMID NA
- Xu LZ et al. (1995) Sugar specificity of human beta-cell glucokinase: correlation of molecular models with kinetic measurements. Biochemistry. PMID 7742312
- Wang S et al. (2022) Metabolic Regulation of Fibroblast Activation and Proliferation during Organ Fibrosis. Kidney Dis (Basel). PMID 35527985
- Egger S et al. (2011) Structure and mechanism of human UDP-glucose 6-dehydrogenase. J Biol Chem. PMID 21502315
- Zhan D et al. (2022) Targeting UDP-α-d-glucose 6-dehydrogenase alters the CNS tumor immune microenvironment and inhibits glioblastoma growth. Genes Dis. PMID 35782977
- Sze, J.H. et al. (2016) Biotechnological production of hyaluronic acid: a mini review Biotech. PMID NA
- Li M et al. (2022) The Role of Amino Acids in Endothelial Biology and Function. Cells. PMID 35456051
- Para R et al. (2019) Metabolic Reprogramming as a Driver of Fibroblast Activation in Pulmonary Fibrosis. Am J Med Sci. PMID 30879738
- Read JA et al. (2001) Structural basis for altered activity of M- and H-isozyme forms of human lactate dehydrogenase. Proteins. PMID 11276087
- Olutobi Oyinlade et al. (2018) Targeting UDP-α-D-glucose 6-dehydrogenase inhibits glioblastoma growth and migration Oncogene. PMID NA
- Backe PH et al. (2020) Structural basis for substrate and product recognition in human phosphoglucomutase-1 (PGM1) isoform 2, a member of the α-D-phosphohexomutase superfamily. Sci Rep. PMID 32221390
- Geraldo LHM et al. (2021) Role of lysophosphatidic acid and its receptors in health and disease: novel therapeutic strategies. Signal Transduct Target Ther. PMID 33526777
- Yoo HC et al. (2020) Glutamine reliance in cell metabolism. Exp Mol Med. PMID 32943735
- Mojzikova R et al. (2018) Two novel mutations (p.(Ser160Pro) and p.(Arg472Cys)) causing glucose-6-phosphate isomerase deficiency are associated with erythroid dysplasia and inappropriately suppressed hepcidin. Blood Cells Mol Dis. PMID 28803808
- N.V.Bhagavan et al. (2015) Chapter 14 - Carbohydrate Metabolism II: Gluconeogenesis, Glycogen Synthesis and Breakdown, and Alternative Pathways Essentials of Medical Biochemistry (Second Edition). PMID NA
- Efrat Kessler (2013) Procollagen C-Endopeptidase Handbook of Proteolytic Enzymes. PMID NA